Organism: Setaria italica
Source: MapMan bin assignment (PLAZA 5.0)

Genes assigned to this bin (3):
- Seita.3G079300
- Seita.9G259600
- Seita.9G520700

MapMan bin: External stimuli response > light > UV-A/blue light > phototropin-mediated photoperception > phototropin signalling factor (PKS)
Identifier: 26.1.2.2.3
Parent bin: External stimuli response > light > UV-A/blue light > phototropin-mediated photoperception
